Chromatin organisation > nucleosome remodeling > SWI/SNF chromatin remodeling complexes > plant-specific components > component LUH
Helianthus annuus, MapMan bin assignment (PLAZA 5.0)

Identifier: 12.4.1.3.4
Parent bin: Chromatin organisation > nucleosome remodeling > SWI/SNF chromatin remodeling complexes > plant-specific components

Genes assigned to this bin (5):
HanXRQChr00c0028g0571141, HanXRQChr08g0234451, HanXRQChr10g0279751, HanXRQChr10g0317591, HanXRQChr13g0402111
